Citrulline-nitric oxide cycle

Organism: Hordeum vulgare
Source: Plant Reactome R-HVU-5633340; GO: nitric oxide biosynthetic process (GO:0006809)

Inferred computationally, by protein orthology, from the curated rice pathway; names of forms and residue numbers follow that pathway's proteins.

Part of: Amino acid metabolism

Steps (the source gives no order; links and order are inferred where one step's product is used by another):

Reaction 1: L-arginine+NADPH+H++oxygen->L-citrulline+nitric oxide+NADP++H2O
Inputs: L-Arg + NADPH + H+ + O2
Outputs: L-Cit + NO + NADP+ + H2O
Location: plastid stroma
Enzyme or catalyst: LOC123403463, nitric-oxide synthase activity (EC 1.14.13.39)
Where:
  L-Arg = L-argininium(1+)
  L-Cit = L-citrulline zwitterion
  NO = nitric oxide
Leads to: step 2

Reaction 2: Conversion of L-citrulline to L-argininosuccinate
Inputs: L-Asp + L-Cit + ATP
Outputs: N-(L-Arginino)succinate + PPi + adenosine 5'-monophosphate
Location: plastid stroma
Enzyme or catalyst: LOC123442236, argininosuccinate synthase activity (EC 6.3.4.5)
Where:
  L-Asp = L-aspartate(1-)
  N-(L-Arginino)succinate = (N(omega)-L-arginino)succinate(1-)
Follows, from another pathway: Conversion of L-Ornithine to L-citrulline (in Arginine biosynthesis)

Members (2): LOC123403463, LOC123442236